EMBL GEMs Virgibacillus halodenitrificans PDB F2: 4 hydroxyphenylacetate catabolism
Organism: Virgibacillus halodenitrificans PDB F2
7 reactions and 5 genes.
The model file names no subsystems; reactions are grouped by the subsystem or pathway that their identifiers have in BiGG, VMH, KEGG or MetaCyc, so a group may be only a fragment of its pathway.

1. 4 hydroxyphenylacetate 3 monooxygenase FADH2 (4HOXPACMOF), EC 1.14.14.9
   FADH2 + O2 + 4-Hydroxyphenylacetate => FAD + H2O + 3-4-Dihydroxyphenylacetate  (cytosol)
   Genes: hpaB [WP_071649470_1]

2. 3 4 dihydroxyphenylacetate 2 3 dioxygenase (DHPDO), EC 1.13.11.15
   O2 + 3-4-Dihydroxyphenylacetate => H+ + 2-Hydroxy-5-carboxymethylmuconate-Semialdehyde  (cytosol)

3. 4 carboxy 2 hydroxymuconate 6 semialdehyde dehydrogenase (CMCMSAD), EC 1.2.1.60
   H2O + NAD+ + 2-Hydroxy-5-carboxymethylmuconate-Semialdehyde => 2 H+ + NADH + 5-Carboxymethyl-2-hydroxymuconate  (cytosol)
   Genes: BME96_RS12125 [WP_071649165_1] or BME96_RS15780 [WP_071649555_1]

4. 4 hydroxyphenylacetate 3 monooxygenase nadh (HPA3MO), EC 1.14.14.9
   H+ + NADH + O2 + 4-Hydroxyphenylacetate => H2O + NAD+ + 3-4-Dihydroxyphenylacetate  (cytosol)
   Genes: WP_019378457.1 or hpaB [WP_071649470_1] or (WP_019378457.1 and hpaB [WP_071649470_1])

5. 5 carboxy 2 oxohept 3 enedioate decarboxylation (OPTCCL)
   H+ + 5-Carboxy-2-oxohept-3-enedioate => CO2 + 2-Hydroxyhepta-2-4-dienedioate  (cytosol)
   Genes: BME96_RS06515 [WP_071648689_1]

6. 2hh24dd hydratase (2HH24DDH)
   H2O + 2-Hydroxyhepta-2-4-dienedioate => 4-Hydroxy-2-ketopimelate  (cytosol)

7. 4h2kpi Lyase (4H2KPILY), EC 4.1.2.52
   4-Hydroxy-2-ketopimelate => Pyruvate + Succinic semialdehyde  (cytosol)